Pathway: Ascorbate and aldarate metabolism - Flavobacterium alkalisoli
KEGG pathway fak00053
Organism: Flavobacterium alkalisoli (Prokaryotes > Bacteria > Bacteroidota > Flavobacterium)
Genes are placed on KEGG's reference pathway by orthology. The organism may not use every step.
Class: Metabolism > Carbohydrate metabolism

Reactions:
* UDP-glucose => UDP-glucuronate. UDP-glucose + H2O + 2 NAD+ <=> UDP-glucuronate + 2 NADH + 2 H+ (R00286, EC 1.1.1.22). Catalysed by UDPglucose 6-dehydrogenase: FUA48_07630.
* D-Glucuronolactone <=> D-Glucarate. D-Glucuronolactone + NAD+ + 2 H2O <=> D-Glucarate + NADH + H+ (R02957, EC 1.2.1.3). Catalysed by aldehyde dehydrogenase (NAD+): FUA48_03515.
* 2,5-Dioxopentanoate <=> 2-Oxoglutarate. 2,5-Dioxopentanoate + NADP+ + H2O <=> 2-Oxoglutarate + NADPH + H+ (R00264, EC 1.2.1.3). Catalysed by aldehyde dehydrogenase (NAD+): FUA48_03515.
